L-threonine degradation via oxydo-reductase pathway in Flavisolibacter ginsenosidimutans

Class: Amino-acid degradation. Proteins placed by automatic annotation (unreviewed entries).

Sub-pathway: glycine from L-threonine
Step 2 of 2: glycine C-acetyltransferase (EC 2.3.1.29). Genes: kbl (FSB75_13860, A0A5B8UK59)
  glycine + acetyl-CoA = (2S)-2-amino-3-oxobutanoate + CoA [RHEA:20736]
